# TRANSCRIPTION_REGULATOR_Jumonji

Organism: Gossypium arboreum
Source: PlantGSEA

Jumonji Transcription Regulator

Genes (23):
- Cotton_A_01475
- Cotton_A_30481
- Cotton_A_08968
- Cotton_A_32137
- Cotton_A_14590
- Cotton_A_26509
- Cotton_A_33259
- Cotton_A_29370
- Cotton_A_10232
- Cotton_A_38601
- Cotton_A_14403
- Cotton_A_15049
- Cotton_A_02186
- Cotton_A_18520
- Cotton_A_09298
- Cotton_A_08463
- Cotton_A_03863
- Cotton_A_09732
- Cotton_A_12831
- Cotton_A_25403
- Cotton_A_37711
- Cotton_A_19243
- Cotton_A_07928
